Organism: Dactylellina haptotyla CBS 200.50. Proteins placed by automatic annotation (unreviewed entries).

Sub-pathway: acetoacetyl-CoA from succinyl-CoA
Step 1 of 1: 3-oxoacid CoA-transferase (EC 2.8.3.5). Genes: H072_7045 (S8BIL9)
  a 3-oxo acid + succinyl-CoA = a 3-oxoacyl-CoA + succinate [RHEA:24564]

Pathway: succinyl-CoA degradation (ketone metabolism) in Dactylellina haptotyla CBS 200.50.
